Adenosylcobalamin biosynthesis in Brunnivagina elsteri CCALA 953

Class: Cofactor biosynthesis. Proteins placed by automatic annotation (unreviewed entries).

Sub-pathway: cob(II)yrinate a,c-diamide from sirohydrochlorin (anaerobic route)
Step 6 of 10: cobalt-precorrin-5B (C(1))-methyltransferase (EC 2.1.1.195). Genes: cbiD (CK510_23445, A0A2A2TD18)
  Co-precorrin-5B + S-adenosyl-L-methionine = Co-precorrin-6A + S-adenosyl-L-homocysteine [RHEA:26285]
Step 10 of 10: cobyrinate a,c-diamide synthase (glutamine-hydrolyzing) (EC 6.3.5.11). Genes: cbiA (CK510_03365, A0A2A2TNL1)
  cob(II)yrinate + 2 L-glutamine + 2 ATP + 2 H2O = cob(II)yrinate a,c diamide + 2 L-glutamate + 2 ADP + 2 phosphate + 2 H(+) [RHEA:26289]

Sub-pathway: adenosylcobalamin from cob(II)yrinate a,c-diamide
Step 5 of 7: adenosylcobinamide-phosphate guanylyltransferase (EC 2.7.7.62); adenosylcobinamide kinase (EC 2.7.1.156). Genes: CK510_15320 (A0A2A2THG8)
  adenosylcob(III)inamide phosphate + GTP + H(+) = adenosylcob(III)inamide-GDP + diphosphate [RHEA:22712]
  adenosylcob(III)inamide + ATP = adenosylcob(III)inamide phosphate + ADP + H(+) [RHEA:15769]
  adenosylcob(III)inamide + GTP = adenosylcob(III)inamide phosphate + GDP + H(+) [RHEA:15765]
Step 7 of 7: adenosylcobinamide-GDP ribazoletransferase (EC 2.7.8.26). Genes: cobS (CK510_22840, A0A2A2TDH1)
  alpha-ribazole 5'-phosphate + adenosylcob(III)inamide-GDP = adenosylcob(III)alamin 5'-phosphate + GMP + H(+) [RHEA:23560]
  alpha-ribazole + adenosylcob(III)inamide-GDP = adenosylcob(III)alamin + GMP + H(+) [RHEA:16049]

Not placed at a step:
Other members. Genes: CK510_28280 (A0A2A2TAX5), cobD (CK510_24175, A0A2A2TCR5), CK510_23215 (A0A2A2TDF7), cobM (CK510_13215, A0A2A2TIL5), cbiN (CK510_13140, A0A2A2TIN2), cbiM (CK510_13135, A0A2A2TJL1), cbiT (CK510_10455, A0A2A2TK22), CK510_07745 (A0A2A2TLV6), CK510_03440 (A0A2A2TNN0), CK510_03450 (A0A2A2TNT2), CK510_03455 (A0A2A2TNW9), cobJ (CK510_03360, A0A2A2TNX1), cobQ (CK510_00210, A0A2A2TQS8)
